UDP-N-acetyl-alpha-D-glucosamine biosynthesis in Fontibacillus phaseoli

Class: Nucleotide-sugar biosynthesis. Proteins placed by automatic annotation (unreviewed entries).

Sub-pathway: UDP-N-acetyl-alpha-D-glucosamine from N-acetyl-alpha-D-glucosamine 1-phosphate
Step 1 of 1: UDP-N-acetylglucosamine diphosphorylase (EC 2.7.7.23); glucosamine-1-phosphate N-acetyltransferase (EC 2.3.1.157). Genes: glmU (DFP94_11629, A0A369B0F7)
  N-acetyl-alpha-D-glucosamine 1-phosphate + UTP + H(+) = UDP-N-acetyl-alpha-D-glucosamine + diphosphate [RHEA:13509]
  alpha-D-glucosamine 1-phosphate + acetyl-CoA = N-acetyl-alpha-D-glucosamine 1-phosphate + CoA + H(+) [RHEA:13725]
